A KEGG organism pathway
Organism: Sodalis endosymbiont of Henestaris halophilus (Prokaryotes > Bacteria > Enterobacteria > Sodalis)
Genes are placed on KEGG's reference pathway by orthology. The organism may not use every step.
Only part of this genome's gene assignments is listed here.

[Reaction sequence 1 (genes listed for only part of it)]
(1) Tetrahydrofolate <=> 5,10-Methylenetetrahydrofolate. 5,10-Methylenetetrahydrofolate + Glycine + H2O <=> Tetrahydrofolate + L-Serine (R00945, EC 2.1.2.1). Catalysed by glycine hydroxymethyltransferase: glyA (HBA_0704).
(2) 5,10-Methylenetetrahydrofolate <=> 5,10-Methenyltetrahydrofolate. 5,10-Methylenetetrahydrofolate + NADP+ <=> 5,10-Methenyltetrahydrofolate + NADPH (R01220, EC 1.5.1.5). Catalysed by methylenetetrahydrofolate dehydrogenase (NADP+) / methenyltetrahydrofolate cyclohydrolase: folD (HBA_0323).
(3) 5,10-Methenyltetrahydrofolate <=> 10-Formyltetrahydrofolate. 5,10-Methenyltetrahydrofolate + H2O <=> 10-Formyltetrahydrofolate + H+ (R01655, EC 3.5.4.9). Catalysed by methylenetetrahydrofolate dehydrogenase (NADP+) / methenyltetrahydrofolate cyclohydrolase: folD.
(4) 10-Formyltetrahydrofolate <=> Tetrahydrofolate. Reaction R00943.

[Further reactions]
- L-Methionine => S-Adenosyl-L-methionine. Orthophosphate + Diphosphate + S-Adenosyl-L-methionine <=> ATP + L-Methionine + H2O (R00177, EC 2.5.1.6). Catalysed by S-adenosylmethionine synthetase: metK (HBA_0369).
- 5,10-Methylenetetrahydrofolate <=> Dihydrofolate. dUMP + 5,10-Methylenetetrahydrofolate <=> Dihydrofolate + dTMP (R02101, EC 2.1.1.45). Catalysed by thymidylate synthase: thyA (HBA_0014).
- Dihydrofolate <=> Tetrahydrofolate. Tetrahydrofolate + NAD+ <=> Dihydrofolate + NADH + H+ (R00936, EC 1.5.1.3). Catalysed by dihydrofolate reductase: folA (HBA_0286).
- Dihydrofolate <=> Tetrahydrofolate. Tetrahydrofolate + NADP+ <=> Dihydrofolate + NADPH + H+ (R00939, EC 1.5.1.3). Catalysed by dihydrofolate reductase: folA.
- Folate => Tetrahydrofolate. Tetrahydrofolate + 2 NAD+ <=> Folate + 2 NADH + 2 H+ (R00937, EC 1.5.1.3). Catalysed by dihydrofolate reductase: folA.
- Folate => Tetrahydrofolate. Tetrahydrofolate + 2 NADP+ <=> Folate + 2 NADPH + 2 H+ (R00940, EC 1.5.1.3). Catalysed by dihydrofolate reductase: folA.
- Folate <=> Dihydrofolate. Dihydrofolate + NAD+ <=> Folate + NADH + H+ (R02235, EC 1.5.1.3). Catalysed by dihydrofolate reductase: folA.
- Folate <=> Dihydrofolate. Dihydrofolate + NADP+ <=> Folate + NADPH + H+ (R02236, EC 1.5.1.3). Catalysed by dihydrofolate reductase: folA.

[Other genes on the map]
- lpdA (HBA_0681): dihydrolipoyl dehydrogenase [K00382; EC 1.8.1.4]

This pathway is One carbon pool by folate - Sodalis endosymbiont of Henestaris halophilus.
KEGG pathway seny00670
Class: Metabolism > Metabolism of cofactors and vitamins
